Glycerophospholipid metabolism in Mycobacterium salmoniphilum D16Q15
Subsystem of EMBL GEMs Mycobacterium salmoniphilum D16Q15, a genome-scale metabolic model of Mycobacterium salmoniphilum D16Q15. It holds 67 reactions and 20 genes.
The model file names no subsystems; reactions are grouped by the subsystem or pathway that their identifiers have in BiGG, VMH, KEGG or MetaCyc, so a group may be only a fragment of its pathway.

1. 2-acyl-glycerophospho-ethanolamine acyltransferase (n-C14:0)
   2-Acyl-sn-glycero-3-phosphoethanolamine (n-C14:0) + ATP + Tetradecanoate (n-C14:0) -> AMP + Phosphatidylethanolamine (ditetradecanoyl, n-C14:0) + Diphosphate  (cytosol)

2. 2-acyl-glycerophospho-ethanolamine acyltransferase (n-C14:1)
   2-Acyl-sn-glycero-3-phosphoethanolamine (n-C14:1) + ATP + Tetradecenoate (n-C14:1) -> AMP + Phosphatidylethanolamine (ditetradec-7-enoyl, n-C14:1) + Diphosphate  (cytosol)

3. 2-acyl-glycerophospho-ethanolamine acyltransferase (n-C16:1)
   2-Acyl-sn-glycero-3-phosphoethanolamine (n-C16:1) + ATP + Hexadecenoate (n-C16:1) -> AMP + Phosphatidylethanolamine (dihexadec-9enoyl, n-C16:1) + Diphosphate  (cytosol)

4. Lysophospholipase L2 (2-acylglycerophosphoethanolamine, n-C16:0), EC 3.1.1.5
   2-Acyl-sn-glycero-3-phosphoethanolamine (n-C16:0) + H2O -> Sn-Glycero-3-phosphoethanolamine + H+ + Hexadecanoate (n-C16:0)  (cytosol)
   Genes: WP_078325869.1

5. Glycerophosphodiester phosphodiesterase (Glycerophosphoethanolamine), EC 3.1.4.46
   Sn-Glycero-3-phosphoethanolamine + H2O -> Ethanolamine + Glycerol 3-phosphate + H+  (cytosol)
   Genes: WP_078324524.1 or WP_078324638.1 or WP_078325012.1

6. Glycerol-3-phosphate acyltransferase (C12:0), EC 2.3.1.15
   Dodecanoyl-ACP (n-C12:0ACP) + Glycerol 3-phosphate -> 1-dodecanoyl-sn-glycerol 3-phosphate + Acyl carrier protein  (cytosol)

7. 1-tetradecanoyl-sn-glycerol 3-phosphate O-acyltransferase (n-C12:0), EC 2.3.1.51
   1-dodecanoyl-sn-glycerol 3-phosphate + Dodecanoyl-ACP (n-C12:0ACP) -> Acyl carrier protein + 1,2-didodecanoyl-sn-glycerol 3-phosphate  (cytosol)
   Genes: WP_078323927.1

8. CDP-diacylglycerol synthetase (n-C12:0), EC 2.7.7.41
   CTP + H+ + 1,2-didodecanoyl-sn-glycerol 3-phosphate -> CDP-1,2-didodecanoylglycerol + Diphosphate  (cytosol)
   Genes: WP_078326735.1

9. Phosphatidylglycerol synthase (n-C12:0), EC 2.7.8.5
   CDP-1,2-didodecanoylglycerol + Glycerol 3-phosphate -> CMP + H+ + Phosphatidylglycerophosphate (didodecanoyl, n-C12:0)  (cytosol)

10. Phosphatidylglycerol phosphate phosphatase (n-C14:0), EC 3.1.3.27
   H2O + Phosphatidylglycerophosphate (didodecanoyl, n-C12:0) -> Phosphatidylglycerol (didodecanoyl, n-C12:0) + Phosphate  (cytosol)
   Genes: WP_078326218.1

11. Phosphatidate phosphatase (n-C12:0)
   H2O + 1,2-didodecanoyl-sn-glycerol 3-phosphate -> 1,2-Diacyl-sn-glycerol (didodecanoyl, n-C12:0) + Phosphate  (cytosol)
   Genes: WP_078326218.1

12. Diacylglycerol kinase (n-C12:0)
   1,2-Diacyl-sn-glycerol (didodecanoyl, n-C12:0) + ATP -> ADP + H+ + 1,2-didodecanoyl-sn-glycerol 3-phosphate  (cytosol)

13. Glycerol-3-phosphate acyltransferase (C16:0), EC 2.3.1.15
   Glycerol 3-phosphate + Palmitoyl-ACP (n-C16:0ACP) -> 1-hexadecanoyl-sn-glycerol 3-phosphate + Acyl carrier protein  (cytosol)

14. 1-hexadecanoyl-sn-glycerol 3-phosphate O-acyltransferase (n-C16:0), EC 2.3.1.51
   1-hexadecanoyl-sn-glycerol 3-phosphate + Palmitoyl-ACP (n-C16:0ACP) -> Acyl carrier protein + 1,2-dihexadecanoyl-sn-glycerol 3-phosphate  (cytosol)
   Genes: WP_078323340.1 or WP_078323927.1 or WP_078326573.1 or WP_078327238.1

15. CDP-diacylglycerol synthetase (n-C16:0), EC 2.7.7.41
   CTP + H+ + 1,2-dihexadecanoyl-sn-glycerol 3-phosphate -> CDP-1,2-dihexadecanoylglycerol + Diphosphate  (cytosol)
   Genes: WP_078326735.1 or WP_078326794.1

16. Phosphatidylglycerol synthase (n-C16:0), EC 2.7.8.5
   CDP-1,2-dihexadecanoylglycerol + Glycerol 3-phosphate -> CMP + H+ + Phosphatidylglycerophosphate (dihexadecanoyl, n-C16:0)  (cytosol)
   Genes: WP_078326698.1 or WP_078327286.1

17. Phosphatidylglycerol phosphate phosphatase (n-C16:0), EC 3.1.3.27
   H2O + Phosphatidylglycerophosphate (dihexadecanoyl, n-C16:0) -> Phosphatidylglycerol (dihexadecanoyl, n-C16:0) + Phosphate  (cytosol)
   Genes: WP_078326218.1

18. Phosphatidylserine syntase (n-C16:0), EC 2.7.8.8
   CDP-1,2-dihexadecanoylglycerol + L-Serine -> CMP + H+ + Phosphatidylserine (dihexadecanoyl, n-C16:0)  (cytosol)
   Genes: WP_078300307.1

19. Phosphatidylserine decarboxylase (n-C16:0), EC 4.1.1.65
   H+ + Phosphatidylserine (dihexadecanoyl, n-C16:0) -> CO2 + Phosphatidylethanolamine (dihexadecanoyl, n-C16:0)  (cytosol)
   Genes: WP_078324708.1

20. Phosphatidate phosphatase (n-C16:0), EC 3.1.3.4
   H2O + 1,2-dihexadecanoyl-sn-glycerol 3-phosphate -> 1,2-Diacyl-sn-glycerol (dihexadecanoyl, n-C16:0) + Phosphate  (cytosol)
   Genes: WP_078326218.1

21. Diacylglycerol kinase (n-C16:0), EC 2.7.1.107
   1,2-Diacyl-sn-glycerol (dihexadecanoyl, n-C16:0) + ATP -> ADP + H+ + 1,2-dihexadecanoyl-sn-glycerol 3-phosphate  (cytosol)
   Genes: WP_099051358.1

22. Glycerol-3-phosphate acyltransferase (C18:0), EC 2.3.1.15
   Glycerol 3-phosphate + Octadecanoyl-ACP (n-C18:0ACP) -> 1-octadecanoyl-sn-glycerol 3-phosphate + Acyl carrier protein  (cytosol)

23. 1-octadecanoyl-sn-glycerol 3-phosphate O-acyltransferase (n-C18:0), EC 2.3.1.51
   1-octadecanoyl-sn-glycerol 3-phosphate + Octadecanoyl-ACP (n-C18:0ACP) -> Acyl carrier protein + 1,2-dioctadecanoyl-sn-glycerol 3-phosphate  (cytosol)
   Genes: WP_078323340.1 or WP_078323927.1

24. CDP-diacylglycerol synthetase (n-C18:0), EC 2.7.7.41
   CTP + H+ + 1,2-dioctadecanoyl-sn-glycerol 3-phosphate -> CDP-1,2-dioctadecanoylglycerol + Diphosphate  (cytosol)
   Genes: WP_078326735.1

25. Phosphatidylserine syntase (n-C18:0), EC 2.7.8.8
   CDP-1,2-dioctadecanoylglycerol + L-Serine -> CMP + H+ + Phosphatidylserine (dioctadecanoyl, n-C18:0)  (cytosol)
   Genes: WP_078300307.1

26. Phosphatidylserine decarboxylase (n-C18:0), EC 4.1.1.65
   H+ + Phosphatidylserine (dioctadecanoyl, n-C18:0) -> CO2 + Phosphatidylethanolamine (dioctadecanoyl, n-C18:0)  (cytosol)
   Genes: WP_078324708.1

27. Phosphatidate phosphatase (n-C18:0)
   H2O + 1,2-dioctadecanoyl-sn-glycerol 3-phosphate -> 1,2-Diacyl-sn-glycerol (dioctadecanoyl, n-C18:0) + Phosphate  (cytosol)
   Genes: WP_078326218.1

28. Diacylglycerol kinase (n-C18:0)
   1,2-Diacyl-sn-glycerol (dioctadecanoyl, n-C18:0) + ATP -> ADP + H+ + 1,2-dioctadecanoyl-sn-glycerol 3-phosphate  (cytosol)

29. Glycerol-3-phosphate acyltransferase (C18:1), EC 2.3.1.15
   Glycerol 3-phosphate + Cis-octadec-11-enoyl-[acyl-carrier protein] (n-C18:1) -> 1-octadec-11-enoyl-sn-glycerol 3-phosphate + Acyl carrier protein  (cytosol)

30. 1-octadec-7-enoyl-sn-glycerol 3-phosphate O-acyltransferase (n-C18:1), EC 2.3.1.51
   1-octadec-11-enoyl-sn-glycerol 3-phosphate + Cis-octadec-11-enoyl-[acyl-carrier protein] (n-C18:1) -> Acyl carrier protein + 1,2-dioctadec-11-enoyl-sn-glycerol 3-phosphate  (cytosol)
   Genes: WP_078323340.1 or WP_078323927.1

31. CDP-diacylglycerol synthetase (n-C18:1), EC 2.7.7.41
   CTP + H+ + 1,2-dioctadec-11-enoyl-sn-glycerol 3-phosphate -> CDP-1,2-dioctadec-11-enoylglycerol + Diphosphate  (cytosol)
   Genes: WP_078326735.1

32. Phosphatidylglycerol synthase (n-C18:1), EC 2.7.8.5
   CDP-1,2-dioctadec-11-enoylglycerol + Glycerol 3-phosphate -> CMP + H+ + Phosphatidylglycerophosphate (dioctadec-11-enoyl, n-C18:1)  (cytosol)

33. Phosphatidylglycerol phosphate phosphatase (n-C18:1), EC 3.1.3.27
   H2O + Phosphatidylglycerophosphate (dioctadec-11-enoyl, n-C18:1) -> Phosphatidylglycerol (dioctadec-11-enoyl, n-C18:1) + Phosphate  (cytosol)
   Genes: WP_078326218.1

34. Phosphatidate phosphatase (n-C18:1)
   H2O + 1,2-dioctadec-11-enoyl-sn-glycerol 3-phosphate -> 1,2-Diacyl-sn-glycerol (dioctadec-11-enoyl, n-C18:1) + Phosphate  (cytosol)
   Genes: WP_078326218.1

35. Diacylglycerol kinase (n-C18:1)
   1,2-Diacyl-sn-glycerol (dioctadec-11-enoyl, n-C18:1) + ATP -> ADP + H+ + 1,2-dioctadec-11-enoyl-sn-glycerol 3-phosphate  (cytosol)

36. Glycerol-3-phosphate dehydrogenase (NAD), EC 1.1.1.94
   Glycerol 3-phosphate + NAD+ <-> Dihydroxyacetone phosphate + H+ + NADH  (cytosol)
   Genes: WP_078323451.1 or WP_078323698.1 or WP_078324065.1 or WP_099051405.1

37. Lysophospholipase L2 (2-acylglycerophosphoethanolamine, n-C18:0), EC 3.1.1.5
   2-Acyl-sn-glycero-3-phosphoethanolamine (n-C18:0) + H2O -> Sn-Glycero-3-phosphoethanolamine + H+ + Octadecanoate (n-C18:0)  (cytosol)
   Genes: WP_078325869.1

38. Lysophospholipase L2 (2-acylglycerophosphoglycerol, n-C12:0)
   2-Acyl-sn-glycero-3-phosphoglycerol (n-C12:0) + H2O -> Dodecanoate (n-C12:0) + Glycerophosphoglycerol + H+  (cytosol)

39. 2-acyl-glycerophospho-ethanolamine acyltransferase (n-C12:0)
   2-Acyl-sn-glycero-3-phosphoethanolamine (n-C12:0) + ATP + Dodecanoate (n-C12:0) -> AMP + Phosphatidylethanolamine (didodecanoyl, n-C12:0) + Diphosphate  (cytosol)

40. Glycerophosphodiester phosphodiesterase (Glycerophosphoglycerol), EC 3.1.4.46
   Glycerophosphoglycerol + H2O -> Glycerol + Glycerol 3-phosphate + H+  (cytosol)
   Genes: WP_078324638.1 or WP_078325012.1

41. Lysophospholipase L2 (2-acylglycerophosphoglycerol, n-C18:1)
   2-Acyl-sn-glycero-3-phosphoglycerol (n-C18:1) + H2O -> Glycerophosphoglycerol + H+ + Octadecenoate (n-C18:1)  (cytosol)

42. 2-acyl-glycerophospho-ethanolamine acyltransferase (n-C18:1)
   2-Acyl-sn-glycero-3-phosphoethanolamine (n-C18:1) + ATP + Octadecenoate (n-C18:1) -> AMP + Phosphatidylethanolamine (dioctadec-11-enoyl, n-C18:1) + Diphosphate  (cytosol)

43. 2-acyl-glycerophospho-glycerol acyltransferase (n-C18:1)
   2-Acyl-sn-glycero-3-phosphoglycerol (n-C18:1) + ATP + Octadecenoate (n-C18:1) -> AMP + Phosphatidylglycerol (dioctadec-11-enoyl, n-C18:1) + Diphosphate  (cytosol)

44. Phosphatidate phosphatase (periplasmic, n-C12:0)
   H2O + 1,2-didodecanoyl-sn-glycerol 3-phosphate -> 1,2-Diacyl-sn-glycerol (didodecanoyl, n-C12:0) + Phosphate  (periplasm)
   Genes: WP_078326218.1

45. Phosphatidate phosphatase (periplasmic, n-C18:0)
   H2O + 1,2-dioctadecanoyl-sn-glycerol 3-phosphate -> 1,2-Diacyl-sn-glycerol (dioctadecanoyl, n-C18:0) + Phosphate  (periplasm)
   Genes: WP_078326218.1

46. Phosphatidylglycerol phosphate phosphatase (periplasm, n-C14:0), EC 3.1.3.27
   H2O + Phosphatidylglycerophosphate (didodecanoyl, n-C12:0) -> Phosphatidylglycerol (didodecanoyl, n-C12:0) + Phosphate  (periplasm)
   Genes: WP_078326218.1

47. Phospholipase A1 (phosphatidylglycerol, n-C12:0) (periplasm)
   H2O + Phosphatidylglycerol (didodecanoyl, n-C12:0) -> 2-Acyl-sn-glycero-3-phosphoglycerol (n-C12:0) + Dodecanoate (n-C12:0) + H+  (periplasm)

48. Phosphatidylglycerol phosphate phosphatase (periplasm, n-C16:0), EC 3.1.3.27
   H2O + Phosphatidylglycerophosphate (dihexadecanoyl, n-C16:0) -> Phosphatidylglycerol (dihexadecanoyl, n-C16:0) + Phosphate  (periplasm)
   Genes: WP_078326218.1

49. Cardiolipin synthase (periplasmic, n-C16:0)
   2 Phosphatidylglycerol (dihexadecanoyl, n-C16:0) <-> Cardiolipin (tetrahexadecanoyl, n-C16:0) + Glycerol  (periplasm)

50. Cardiolipin hydrolase (periplasm, n-C16:0)
   Cardiolipin (tetrahexadecanoyl, n-C16:0) + H2O -> H+ + 1,2-dihexadecanoyl-sn-glycerol 3-phosphate + Phosphatidylglycerol (dihexadecanoyl, n-C16:0)  (periplasm)

51. Phosphatidate phosphatase (periplasmic, n-C16:0), EC 3.1.3.4
   H2O + 1,2-dihexadecanoyl-sn-glycerol 3-phosphate -> 1,2-Diacyl-sn-glycerol (dihexadecanoyl, n-C16:0) + Phosphate  (periplasm)
   Genes: WP_078326218.1

52. Cardiolipin synthase (periplasmic, n-C18:1)
   2 Phosphatidylglycerol (dioctadec-11-enoyl, n-C18:1) <-> Cardiolipin (tetraoctadec-11-enoyl, n-C18:1) + Glycerol  (periplasm)

53. Cardiolipin hydrolase (periplasm, n-C18:1)
   Cardiolipin (tetraoctadec-11-enoyl, n-C18:1) + H2O -> H+ + 1,2-dioctadec-11-enoyl-sn-glycerol 3-phosphate + Phosphatidylglycerol (dioctadec-11-enoyl, n-C18:1)  (periplasm)

54. Phosphatidate phosphatase (periplasmic, n-C18:1)
   H2O + 1,2-dioctadec-11-enoyl-sn-glycerol 3-phosphate -> 1,2-Diacyl-sn-glycerol (dioctadec-11-enoyl, n-C18:1) + Phosphate  (periplasm)
   Genes: WP_078326218.1

55. Phospholipase A1 (phosphatidylglycerol, n-C18:1) (periplasm)
   H2O + Phosphatidylglycerol (dioctadec-11-enoyl, n-C18:1) -> 2-Acyl-sn-glycero-3-phosphoglycerol (n-C18:1) + H+ + Octadecenoate (n-C18:1)  (periplasm)

56. Phosphatidylglycerol phosphate phosphatase (periplasm, n-C18:1), EC 3.1.3.27
   H2O + Phosphatidylglycerophosphate (dioctadec-11-enoyl, n-C18:1) -> Phosphatidylglycerol (dioctadec-11-enoyl, n-C18:1) + Phosphate  (periplasm)
   Genes: WP_078326218.1

57. Phospholipase A1 (phosphatidylethanolamine, n-C12:0) (periplasm)
   H2O + Phosphatidylethanolamine (didodecanoyl, n-C12:0) -> 2-Acyl-sn-glycero-3-phosphoethanolamine (n-C12:0) + Dodecanoate (n-C12:0) + H+  (periplasm)

58. Phospholipase A1 (phosphatidylethanolamine, n-C14:0) (periplasm)
   H2O + Phosphatidylethanolamine (ditetradecanoyl, n-C14:0) -> 2-Acyl-sn-glycero-3-phosphoethanolamine (n-C14:0) + H+ + Tetradecanoate (n-C14:0)  (periplasm)

59. Phospholipase A1 (phosphatidylethanolamine, n-C14:1) (periplasm)
   H2O + Phosphatidylethanolamine (ditetradec-7-enoyl, n-C14:1) -> 2-Acyl-sn-glycero-3-phosphoethanolamine (n-C14:1) + H+ + Tetradecenoate (n-C14:1)  (periplasm)

60. Phospholipase A1 (phosphatidylethanolamine, n-C16:0) (periplasm), EC 3.1.1.32
   H2O + Phosphatidylethanolamine (dihexadecanoyl, n-C16:0) -> 2-Acyl-sn-glycero-3-phosphoethanolamine (n-C16:0) + H+ + Hexadecanoate (n-C16:0)  (periplasm)

61. Phospholipase A1 (phosphatidylethanolamine, n-C16:1) (periplasm)
   H2O + Phosphatidylethanolamine (dihexadec-9enoyl, n-C16:1) -> 2-Acyl-sn-glycero-3-phosphoethanolamine (n-C16:1) + H+ + Hexadecenoate (n-C16:1)  (periplasm)

62. Phospholipase A1 (phosphatidylethanolamine, n-C18:0) (periplasm), EC 3.1.1.32
   H2O + Phosphatidylethanolamine (dioctadecanoyl, n-C18:0) -> 2-Acyl-sn-glycero-3-phosphoethanolamine (n-C18:0) + H+ + Octadecanoate (n-C18:0)  (periplasm)

63. Phospholipase A1 (phosphatidylethanolamine, n-C18:1) (periplasm)
   H2O + Phosphatidylethanolamine (dioctadec-11-enoyl, n-C18:1) -> 2-Acyl-sn-glycero-3-phosphoethanolamine (n-C18:1) + H+ + Octadecenoate (n-C18:1)  (periplasm)

64. CDP-Diacylglycerol pyrophostatase (C16:0, C19:0)
   H2O + Cdp diacylglycerol (C16:0, C19:0) -> CMP + 2 H+ + 1,2-sn-glycerol 3-phosphate  (cytosol)

65. CDP-diacylglycerol synthetase (C16:0, C19:0)
   CTP + H+ + 1,2-sn-glycerol 3-phosphate -> Diphosphate + Cdp diacylglycerol (C16:0, C19:0)  (cytosol)
   Genes: WP_078326794.1

66. CDAPPA190
   H2O + Cdp diacylglycerol (C19:0, C19:0) -> CMP + 2 H+ + 1,2-sn-glycerol 3-phosphate  (cytosol)

67. DASYN190190
   CTP + H+ + 1,2-sn-glycerol 3-phosphate -> Diphosphate + Cdp diacylglycerol (C19:0, C19:0)  (cytosol)
   Genes: WP_078326794.1

Genes: WP_078323927.1, WP_078323340.1, WP_078326573.1, WP_078327238.1, WP_099051358.1, WP_078326735.1, WP_078326794.1, WP_078323451.1, WP_078323698.1, WP_078324065.1, WP_099051405.1, WP_078324524.1, WP_078324638.1, WP_078325012.1, WP_078325869.1, WP_078326218.1, WP_078326698.1, WP_078327286.1, WP_078324708.1, WP_078300307.1